D-glucarate degradation in Novosphingobium flavum

Class: Carbohydrate acid metabolism. Proteins placed by automatic annotation (unreviewed entries).

Sub-pathway: 2,5-dioxopentanoate from D-glucarate
Step 2 of 2: 5-dehydro-4-deoxyglucarate dehydratase (EC 4.2.1.41). Genes: kdgD (H7F51_07400, A0A7X1FQY7)
  5-dehydro-4-deoxy-D-glucarate + H(+) = 2,5-dioxopentanoate + CO2 + H2O [RHEA:24608]
